Cell wall organisation > sporopollenin > exine wall formation
Quercus lobata, MapMan bin assignment (PLAZA 5.0)

Identifier: 21.8.3
Parent bin: Cell wall organisation > sporopollenin
Child terms with annotated genes: Cell wall organisation > sporopollenin > exine wall formation > exine patterning factor (NEF1) (1); Cell wall organisation > sporopollenin > exine wall formation > primexine deposition factor (NPU) (1)

Cell wall organisation > sporopollenin > exine wall formation > exine patterning factor (NEF1) (1):
NEF1

Cell wall organisation > sporopollenin > exine wall formation > primexine deposition factor (NPU) (1):
- NPU (ATP-dependent helicase/deoxyribonuclease subunit B)
